Methane metabolism - Streptomyces glaucescens
KEGG pathway sgu00680
Organism: Streptomyces glaucescens (Prokaryotes > Bacteria > Actinomycetota > Streptomyces)
Derived from the reference map by orthology, which does not show that the pathway is active here.
Class: Metabolism > Energy metabolism

Methane is metabolized principally by methanotrophs and methanogens in the global carbon cycle. Methanotrophs consume methane as the only source of carbon, while methanogens produce methane as a metabolic byproduct. Methylotrophs, which are microorganisms that can obtain energy for growth by oxidizing one-carbon compounds, such as methanol and methane, are situated between methanotrophs and methanogens. Methanogens can obtain energy for growth by converting a limited number of substrates to methane under anaerobic conditions. Three types of methanogenic pathways are known: CO2 to methane, methanol to methane, and acetate to methane. Methanogens use 2-mercaptoethanesulfonate (CoM; coenzyme M) as the terminal methyl carrier in methanogenesis and have four enzymes for CoM biosynthesis. Coenzyme B-Coenzyme M heterodisulfide reductase (Hdr), requiring for the final reaction steps of methanogenic pathway, is divided into two types: cytoplasmic HdrABC in most methanogens and membrane-bound HdrED in Methanosarcina species. In methanotrophs and methyltrophs methane is oxidized to form formaldehyde, which is at the diverging point for further oxidation to CO2 for energy source and assimilation for biosynthesis. There are three pathways that convert formaldehyde to C2 or C3 compounds: serine pathway, ribulose monophosphate pathway, and xylulose monophosphate pathway. The first two pathways are found in prokaryotes and the third is found in yeast. As a special case of methylotrophs, various amines can be used as carbon sources in trimethylamine metabolism.

## Serine biosynthesis, glycerate-3P => serine (module M00020, complete in this genome)
1) 3-Phospho-D-glycerate => 3-Phosphonooxypyruvate. 3-Phospho-D-glycerate + NAD+ <=> 3-Phosphonooxypyruvate + NADH + H+ (R01513, EC 1.1.1.95). Catalysed by D-3-phosphoglycerate dehydrogenase / 2-oxoglutarate reductase: serA (SGLAU_23690).
2) 3-Phosphonooxypyruvate => O-Phospho-L-serine. O-Phospho-L-serine + 2-Oxoglutarate <=> 3-Phosphonooxypyruvate + L-Glutamate (R04173, EC 2.6.1.52). Catalysed by phosphoserine aminotransferase: serC (SGLAU_15160).
3) O-Phospho-L-serine => L-Serine. O-Phospho-L-serine + H2O <=> L-Serine + Orthophosphate (R00582, EC 3.1.3.3). Catalysed by phosphoserine phosphatase: serB (SGLAU_08005).

## F420 biosynthesis, archaea (module M00378, partly present)
1) 5-Amino-6-(1-D-ribitylamino)uracil => 5-Amino-5-(4-hydroxybenzyl)-6-(D-ribitylimino)-5,6-dihydrouracil. 5-Amino-6-(1-D-ribitylamino)uracil + L-Tyrosine + S-Adenosyl-L-methionine <=> 5-Amino-5-(4-hydroxybenzyl)-6-(D-ribitylimino)-5,6-dihydrouracil + Iminoglycine + L-Methionine + 5'-Deoxyadenosine (R12161, EC 2.5.1.147). Catalysed by FO synthase: fbiC (SGLAU_14900).
2) 5-Amino-5-(4-hydroxybenzyl)-6-(D-ribitylimino)-5,6-dihydrouracil => 7,8-Didemethyl-8-hydroxy-5-deazariboflavin. 5-Amino-5-(4-hydroxybenzyl)-6-(D-ribitylimino)-5,6-dihydrouracil + S-Adenosyl-L-methionine <=> 7,8-Didemethyl-8-hydroxy-5-deazariboflavin + Ammonia + L-Methionine + 5'-Deoxyadenosine (R12162, EC 4.3.1.32). Catalysed by FO synthase: fbiC.
3) New starting compound: (2S)-2-Phospholactate => (2S)-Lactyl-2-diphospho-5'-guanosine. (2S)-2-Phospholactate + GTP <=> (2S)-Lactyl-2-diphospho-5'-guanosine + Diphosphate (R09397, EC 2.7.7.68). Catalysed by 2-phospho-L-lactate/phosphoenolpyruvate guanylyltransferase: SGLAU_23935.
4) (2S)-Lactyl-2-diphospho-5'-guanosine + 7,8-Didemethyl-8-hydroxy-5-deazariboflavin => Coenzyme F420-0. 7,8-Didemethyl-8-hydroxy-5-deazariboflavin + (2S)-Lactyl-2-diphospho-5'-guanosine <=> Coenzyme F420-0 + GMP (R09398, EC 2.7.8.28). Catalysed by LPPG:FO 2-phospho-L-lactate transferase: cofD (SGLAU_13800).
5) Coenzyme F420-0 => Coenzyme F420-1. Coenzyme F420-0 + GTP + L-Glutamate <=> Coenzyme F420-1 + GDP + Orthophosphate (R09399, EC 6.3.2.31). Catalysed by dehydro coenzyme F420 reductase / coenzyme F420-0:L-glutamate ligase / coenzyme F420-1:gamma-L-glutamate ligase: fbiB (SGLAU_13805).
6) Coenzyme F420-1 => Coenzyme F420. Coenzyme F420-1 + GTP + L-Glutamate <=> Coenzyme F420 + GDP + Orthophosphate (R09400, EC 6.3.2.34). Catalysed by dehydro coenzyme F420 reductase / coenzyme F420-0:L-glutamate ligase / coenzyme F420-1:gamma-L-glutamate ligase: fbiB.

## Formaldehyde assimilation, ribulose monophosphate pathway (module M00345, partly present)
1) D-Ribulose 5-phosphate + Formaldehyde => D-arabino-Hex-3-ulose 6-phosphate. Reaction R05338. No gene is listed for this step.
2) D-arabino-Hex-3-ulose 6-phosphate => D-Fructose 6-phosphate. Reaction R05339. No gene is listed for this step.
3) D-Fructose 6-phosphate => D-Fructose 1,6-bisphosphate. ATP + D-Fructose 6-phosphate <=> ADP + D-Fructose 1,6-bisphosphate (R00756, EC 2.7.1.11). Catalysed by ATP-dependent phosphofructokinase / diphosphate-dependent phosphofructokinase: pfkA3 (SGLAU_04845), pfkA2 (SGLAU_23315).
4) D-Fructose 1,6-bisphosphate <=> D-Glyceraldehyde 3-phosphate. D-Fructose 1,6-bisphosphate <=> Glycerone phosphate + D-Glyceraldehyde 3-phosphate (R01068, EC 4.1.2.13). Catalysed by fructose-bisphosphate aldolase, class II: SGLAU_03795, fba (SGLAU_18175).

## Further reactions
- Glycine => L-Serine. 5,10-Methylenetetrahydrofolate + Glycine + H2O <=> Tetrahydrofolate + L-Serine (R00945, EC 2.1.2.1). Catalysed by glycine hydroxymethyltransferase: glyA2 (SGLAU_23010), glyA3 (SGLAU_23475), glyA1 (SGLAU_20810).
- 2-Phospho-D-glycerate <=> Phosphoenolpyruvate. 2-Phospho-D-glycerate <=> Phosphoenolpyruvate + H2O (R00658, EC 4.2.1.11). Catalysed by enolase 1/2/3: eno1 (SGLAU_14100).
- Phosphoenolpyruvate => Oxaloacetate. Orthophosphate + Oxaloacetate <=> H2O + Phosphoenolpyruvate + CO2 (R00345, EC 4.1.1.31). Catalysed by phosphoenolpyruvate carboxylase: ppc (SGLAU_14260).
- Oxaloacetate => (S)-Malate. (S)-Malate + NAD+ <=> Oxaloacetate + NADH + H+ (R00342, EC 1.1.1.37). Catalysed by malate dehydrogenase: mdh (SGLAU_20745).
- Acetate <=> Acetyl phosphate. ATP + Acetate <=> ADP + Acetyl phosphate (R00315, EC 2.7.2.1). Catalysed by acetate kinase: ackA (SGLAU_23305).
- Acetyl phosphate <=> Acetyl-CoA. Acetyl-CoA + Orthophosphate <=> CoA + Acetyl phosphate (R00230, EC 2.3.1.8). Catalysed by phosphate acetyltransferase: pta (SGLAU_23310).
- Acetate <=> Acetyl-CoA. ATP + Acetate + CoA <=> AMP + Diphosphate + Acetyl-CoA (R00235, EC 6.2.1.1). Catalysed by acetyl-CoA synthetase: acsA (SGLAU_18500), SGLAU_26630.
- (2R)-O-Phospho-3-sulfolactate => (2R)-3-Sulfolactate. (2R)-O-Phospho-3-sulfolactate + H2O <=> (2R)-3-Sulfolactate + Orthophosphate (R05789, EC 3.1.3.71). Catalysed by 2-phosphosulfolactate phosphatase: comB (SGLAU_31680).
- (2R)-3-Sulfolactate => 3-Sulfopyruvate. (2R)-3-Sulfolactate + NAD+ <=> 3-Sulfopyruvate + NADH + H+ (R07136, EC 1.1.1.37). Catalysed by malate dehydrogenase: mdh.
- D-Fructose 1,6-bisphosphate => D-Fructose 6-phosphate. D-Fructose 1,6-bisphosphate + H2O <=> D-Fructose 6-phosphate + Orthophosphate (R00762, EC 3.1.3.11). Catalysed by fructose-1,6-bisphosphatase II: glpX (SGLAU_21730).
- L-Serine => 5,10-Methylenetetrahydromethanopterin. L-Serine + 5,6,7,8-Tetrahydromethanopterin <=> 5,10-Methylenetetrahydromethanopterin + Glycine + H2O (R09099, EC 2.1.2.1). Catalysed by glycine hydroxymethyltransferase: glyA2, glyA3, glyA1.
- 2-Phospho-D-glycerate <=> 3-Phospho-D-glycerate (R01518, EC 5.4.2.11). Catalysed by 2,3-bisphosphoglycerate-dependent phosphoglycerate mutase: gpmA (SGLAU_15700).
- Phosphoenolpyruvate => Enolpyruvoyl-2-diphospho-5'-guanosine. Phosphoenolpyruvate + GTP <=> Enolpyruvoyl-2-diphospho-5'-guanosine + Diphosphate (R12646, EC 2.7.7.105). Catalysed by 2-phospho-L-lactate/phosphoenolpyruvate guanylyltransferase: SGLAU_23935.
- Enolpyruvoyl-2-diphospho-5'-guanosine + 7,8-Didemethyl-8-hydroxy-5-deazariboflavin => Dehydro coenzyme F420-0. Enolpyruvoyl-2-diphospho-5'-guanosine + 7,8-Didemethyl-8-hydroxy-5-deazariboflavin <=> GMP + Dehydro coenzyme F420-0 (R12648, EC 2.7.8.28). Catalysed by LPPG:FO 2-phospho-L-lactate transferase: cofD.
- Dehydro coenzyme F420-0 => Coenzyme F420-0. Coenzyme F420-0 + FMN <=> Dehydro coenzyme F420-0 + Reduced FMN (R12720, EC 1.3.8.17). Catalysed by dehydro coenzyme F420 reductase / coenzyme F420-0:L-glutamate ligase / coenzyme F420-1:gamma-L-glutamate ligase: fbiB.
- Formaldehyde => Formate. Formaldehyde + NAD+ + H2O <=> Formate + NADH + H+ (R00604, EC 1.2.1.46). Catalysed by glutathione-independent formaldehyde dehydrogenase: SGLAU_14670.
- S-(Hydroxymethyl)glutathione => S-Formylglutathione. S-(Hydroxymethyl)glutathione + NAD+ <=> S-Formylglutathione + NADH + H+ (R06983, EC 1.1.1.284). Catalysed by S-(hydroxymethyl)glutathione dehydrogenase / alcohol dehydrogenase: SGLAU_07475.

## Modules complete in this genome
- Serine biosynthesis, glycerate-3P => serine (M00020)
